L-methionine biosynthesis via salvage pathway in Magnetospirillum moscoviense

Class: Amino-acid biosynthesis. Proteins placed by automatic annotation (unreviewed entries).

Sub-pathway: S-methyl-5-thio-alpha-D-ribose 1-phosphate from S-methyl-5'-thioadenosine (phosphorylase route)
Step 1 of 1: S-methyl-5'-thioadenosine phosphorylase (EC 2.4.2.28). Genes: mtnP (A6A05_04300, A0A178MBF3)
  S-methyl-5'-thioadenosine + phosphate = 5-(methylsulfanyl)-alpha-D-ribose 1-phosphate + adenine [RHEA:11852]

Sub-pathway: L-methionine from S-methyl-5-thio-alpha-D-ribose 1-phosphate
Step 1 of 6: S-methyl-5-thioribose-1-phosphate isomerase (EC 5.3.1.23). Genes: mtnA (A6A05_05220, A0A178M6S7)
  5-(methylsulfanyl)-alpha-D-ribose 1-phosphate = 5-(methylsulfanyl)-D-ribulose 1-phosphate [RHEA:19989]
